MapMan bin: 14 > 5 > 3 > 9 > 4
Species: Solanum tuberosum
Database: MapMan bin assignment (Mercator4 v7, UniTato)
Identifier: 14.5.3.9.4
Parent bin: RNA biosynthesis > DNA-binding transcriptional regulation > helix-turn-helix DNA-binding domain > MYB  transcription factor family

Genes assigned to this bin (1):
- Soltu.DM.03G033440
